AGORA2 Streptococcus peroris ATCC 700780: Nucleotide salvage pathway
Organism: Streptococcus peroris ATCC 700780
4 reactions and 4 genes.

1. Adenine Phosphoribosyltransferase (ADPT), EC 2.4.2.7, 2.4.2.8
   Adenine + 5-Phospho-alpha-D-ribose 1-diphosphate => AMP + Diphosphate  (cytosol)
   Genes: g.3605.peg.519
   Rhea 16612; KEGG R00190; MetaNetX MNXR95482

2. Guanine Phosphoribosyltransferase (GUAPRT), EC 2.4.2.22, 2.4.2.7, 2.4.2.8
   Guanine + 5-Phospho-alpha-D-ribose 1-diphosphate => GMP + Diphosphate  (cytosol)
   Genes: g.3605.peg.1017
   Rhea 25427; KEGG R01229; MetaNetX MNXR100409

3. Hypoxanthine Phosphoribosyltransferase (Hypoxanthine) (HXPRT), EC 2.4.2.8
   Hypoxanthine + 5-Phospho-alpha-D-ribose 1-diphosphate => IMP + Diphosphate  (cytosol)
   Genes: g.3605.peg.1017
   Rhea 17976; KEGG R01132; MetaNetX MNXR100752

4. uracil phosphoribosyltransferase (UPPRT), EC 2.4.2.9
   5-Phospho-alpha-D-ribose 1-diphosphate + uracil => Diphosphate + UMP  (cytosol)
   Genes: (g.3605.peg.938 or g.3605.peg.611) and g.3605.peg.938
   KEGG R00966; MetaNetX MNXR105142

Genes: g.3605.peg.519, g.3605.peg.1017, g.3605.peg.938, g.3605.peg.611